# beta-Alanine metabolism - Corynebacterium riegelii
KEGG pathway crie00410
Organism: Corynebacterium riegelii (Prokaryotes > Bacteria > Actinomycetota > Corynebacterium)
Projected from a reference pathway through KEGG orthologs, so not all of it need apply to this organism.
Only part of this genome's gene assignments is listed here.
Class: Metabolism > Metabolism of other amino acids

Reactions:
- Propenoyl-CoA <=> 3-Hydroxypropionyl-CoA. 3-Hydroxypropionyl-CoA <=> Propenoyl-CoA + H2O (R03045, EC 4.2.1.17). Catalysed by enoyl-CoA hydratase: AK829_03520.
- 3-Oxopropanoate => Acetyl-CoA. 3-Oxopropanoate + CoA + NAD+ <=> Acetyl-CoA + CO2 + NADH + H+ (R00705, EC 1.2.1.18, 1.2.1.27). Catalysed by malonate-semialdehyde dehydrogenase (acetylating) / methylmalonate-semialdehyde dehydrogenase: AK829_03490.
- 3-Oxopropanoate => Acetyl-CoA. 3-Oxopropanoate + CoA + NADP+ <=> Acetyl-CoA + CO2 + NADPH + H+ (R00706, EC 1.2.1.18). Catalysed by malonate-semialdehyde dehydrogenase (acetylating) / methylmalonate-semialdehyde dehydrogenase: AK829_03490.
- beta-Alanine <=> 3-Oxopropanoate. beta-Alanine + 2-Oxoglutarate <=> 3-Oxopropanoate + L-Glutamate (R00908, EC 2.6.1.19). Catalysed by 4-aminobutyrate aminotransferase / (S)-3-amino-2-methylpropionate transaminase / 5-aminovalerate transaminase: AK829_01300.
- beta-Alanine => Pantothenate. ATP + (R)-Pantoate + beta-Alanine <=> AMP + Diphosphate + Pantothenate (R02473, EC 6.3.2.1). Catalysed by pantoate--beta-alanine ligase: AK829_11720.
